Acarbose and validamycin biosynthesis - Paenarthrobacter ilicis
KEGG pathway pil00525
Organism: Paenarthrobacter ilicis (Prokaryotes > Bacteria > Actinomycetota > Paenarthrobacter)
The steps and any description are KEGG's general ones. This genome's genes are matched to them by orthology.
Only part of this genome's gene assignments is listed here.
Class: Metabolism > Biosynthesis of other secondary metabolites

Reactions:
  dTDP-glucose => dTDP-4-oxo-6-deoxy-D-glucose. dTDP-glucose <=> dTDP-4-oxo-6-deoxy-D-glucose + H2O (R06513, EC 4.2.1.46). Catalysed by dTDP-glucose 4,6-dehydratase: rfbB (GMCHHGAN_001926).
